Glycerolipid metabolism - Leucobacter sp. HNU
KEGG pathway leuc00561
Organism: Leucobacter sp. HNU (Prokaryotes > Bacteria > Actinomycetota > Leucobacter)
Derived from the reference map by orthology, which does not show that the pathway is active here.
Only part of this genome's gene assignments is listed here.
Class: Metabolism > Lipid metabolism

## Reactions
- Glycerol => sn-Glycerol 3-phosphate. ATP + Glycerol <=> ADP + sn-Glycerol 3-phosphate (R00847, EC 2.7.1.30). Catalysed by glycerol kinase: glpK (AB3K78_14660).
- D-Glyceraldehyde <=> D-Glycerate. D-Glyceraldehyde + NAD+ + H2O <=> D-Glycerate + NADH + H+ (R01752, EC 1.2.1.3). Catalysed by aldehyde dehydrogenase (NAD+): AB3K78_01745.
